RNA biosynthesis > RNA polymerase II-dependent transcription > transcription initiation > TATA box-binding protein (TBP) regulation
Schrenkiella parvula, MapMan bin assignment (PLAZA 5.0)

Identifier: 15.3.3.6
Parent bin: RNA biosynthesis > RNA polymerase II-dependent transcription > transcription initiation
Child terms with annotated genes: RNA biosynthesis > RNA polymerase II-dependent transcription > transcription initiation > TATA box-binding protein (TBP) regulation > NC2 regulator heterodimer (5); RNA biosynthesis > RNA polymerase II-dependent transcription > transcription initiation > TATA box-binding protein (TBP) regulation > TBP-associated factor (MOT1) (1)

RNA biosynthesis > RNA polymerase II-dependent transcription > transcription initiation > TATA box-binding protein (TBP) regulation > NC2 regulator heterodimer (5):
- Sp3g10610
- Sp6g35820
- Sp6g34750
- Sp6g24910
- Sp2g24030

RNA biosynthesis > RNA polymerase II-dependent transcription > transcription initiation > TATA box-binding protein (TBP) regulation > TBP-associated factor (MOT1) (1):
Sp5g08110
